carotid artery disease
Mus musculus, Rat Genome Database disease ontology annotations

Pathological conditions involving the CAROTID ARTERIES, including the common, internal, and external carotid arteries. ATHEROSCLEROSIS and TRAUMA are relatively frequent causes of carotid artery pathology.

Identifier: DOID:3407
Synonyms: Carotid Arterial Disease; Carotid Arterial Diseases; carotid artery diseases; Carotid Artery Disorder; Carotid Artery Disorders; Carotid Atherosclerotic Disease
Parent terms: is a artery disease; is a cerebrovascular disease
Child terms with annotated genes: carotid stenosis (45); Moyamoya disease (11); carotid artery thrombosis (10); carotid artery occlusion (1); Carotid Artery Injuries (72)
Evidence codes: ISO sequence orthology

Genes annotated directly (52):
- Ace (angiotensin I converting enzyme): ISO from GAD PMID:15118671
- Ager (advanced glycosylation end product-specific receptor): ISO PMID:21813211; ISO PMID:21906738
- Agt (angiotensinogen): ISO from CTD PMID:12911327 | susceptibility, ISO PMID:17220293
- Agtr1a (angiotensin II receptor, type 1a): susceptibility, ISO PMID:16519598
- Apoe (apolipoprotein E): ISO from GAD PMID:15118671; ISO from CTD PMID:18022660
- B2m (beta-2 microglobulin): disease progression, ISO PMID:21546482
- Ccl2 (C-C motif chemokine ligand 2): ISO from CTD PMID:18022660
- Cd14 (CD14 antigen): ISO PMID:16873708 | susceptibility, ISO PMID:15640605
- Cd163 (CD163 antigen): ISO from CTD PMID:17095719
- Cd40lg (CD40 ligand): ISO PMID:16752185 | disease progression, ISO PMID:15817881
- Cd63 (CD63 antigen): disease progression, ISO PMID:15817881
- Ctss (cathepsin S): ISO PMID:9691094
- Fasl (Fas ligand): ISO from CTD PMID:15063428
- Fgb (fibrinogen beta chain): ISO PMID:9514419
- Gnb3 (guanine nucleotide binding protein (G protein), beta 3): ISO PMID:12624279
- Gstp1 (glutathione S-transferase, pi 1): ISO from CTD PMID:16973168 | susceptibility, ISO PMID:16973168
- Hgf (hepatocyte growth factor): ISO PMID:16759302
- Hmox1 (heme oxygenase 1): ISO from CTD PMID:17095719
- Hspd1 (heat shock protein 1 (chaperonin)): ISO PMID:16579988
- Hspg2 (perlecan (heparan sulfate proteoglycan 2)): ISO PMID:16620836
- Igf1 (insulin-like growth factor 1): ISO PMID:16181175
- Il10 (interleukin 10): ISO PMID:16801669
- Lta (lymphotoxin A): ISO PMID:17065682 | susceptibility, ISO PMID:17065682
- Ltb4r1 (leukotriene B4 receptor 1): ISO PMID:16293697
- Lum (lumican): ISO PMID:15970583
- Mmp1a (matrix metallopeptidase 1a (interstitial collagenase)): severity, ISO PMID:15073384
- Mmp1b (matrix metallopeptidase 1b (interstitial collagenase)): severity, ISO PMID:15073384
- Mmp2 (matrix metallopeptidase 2): ISO PMID:16339461
- Mmp8 (matrix metallopeptidase 8): ISO PMID:16339461
- Mmp9 (matrix metallopeptidase 9): ISO PMID:16339461
- Mras (muscle and microspikes RAS): ISO from CTD PMID:19198612
- Nampt (nicotinamide phosphoribosyltransferase): ISO PMID:17283255
- Pappa (pregnancy-associated plasma protein A): ISO PMID:12524241
- Pgf (placental growth factor): severity, ISO PMID:17157858
- Pla2g7 (phospholipase A2, group VII (platelet-activating factor acetylhydrolase, plasma)): severity, ISO PMID:22499993
- Plau (plasminogen activator, urokinase): ISO from CTD PMID:10512912
- Podxl (podocalyxin-like): ISO from CTD PMID:22016802
- Pparg (peroxisome proliferator activated receptor gamma): ISO PMID:15284449
- Prl (prolactin): susceptibility, ISO PMID:17626900
- Ptgds (prostaglandin D2 synthase (brain)): susceptibility, ISO PMID:15325247
- Selplg (selectin, platelet (p-selectin) ligand): ISO PMID:22307784
- Sod2 (superoxide dismutase 2, mitochondrial): ISO PMID:12732398
- Srebf2 (sterol regulatory element binding factor 2): ISO PMID:12801623
- Tgfb1 (transforming growth factor, beta 1): ISO PMID:17119348
- Tlr4 (toll-like receptor 4): ISO PMID:15258789
- Tnfrsf11b (tumor necrosis factor receptor superfamily, member 11b (osteoprotegerin)): ISO PMID:15117849 | disease progression, ISO PMID:15117849
- Trp53 (transformation related protein 53): ISO from CTD PMID:16973168
- Ucp2 (uncoupling protein 2 (mitochondrial, proton carrier)): ISO PMID:15604415
- Uts2 (urotensin 2): ISO PMID:18338983
- Vcam1 (vascular cell adhesion molecule 1): ISO PMID:19717975
- Vwf (Von Willebrand factor): ISO PMID:20439183
- Xdh (xanthine dehydrogenase): ISO PMID:18712049

Shown not to apply (1):
- Hfe (homeostatic iron regulator): no association, ISO PMID:16886838

Further genes annotated to more specific terms (110):
- Acta2 (actin alpha 2, smooth muscle, aorta)
- Acvr1 (activin A receptor, type 1)
- Agxt2 (alanine-glyoxylate aminotransferase 2)
- Alox12 (arachidonate 12-lipoxygenase)
- Ano1 (anoctamin 1, calcium activated chloride channel)
- Carmn (cardiac mesoderm enhancer-associated non-coding RNA)
- Cbl (Cbl proto-oncogene)
- Ccn1 (cellular communication network factor 1)
- Ccn2 (cellular communication network factor 2)
- Ccna2 (cyclin A2)
- Cflar (CASP8 and FADD-like apoptosis regulator)
- Clec11a (C-type lectin domain family 11, member a)
- Cnp (2',3'-cyclic nucleotide 3' phosphodiesterase)
- Csf1r (colony stimulating factor 1 receptor)
- Csf3 (colony stimulating factor 3 (granulocyte))
- Cxcl9 (C-X-C motif chemokine ligand 9)
- Dab2ip (disabled 2 interacting protein)
- Dusp1 (dual specificity phosphatase 1)
- Eng (endoglin)
- F2 (coagulation factor II)
- F3 (coagulation factor III, tissue factor)
- Fabp2 (fatty acid binding protein 2, intestinal)
- Fgf21 (fibroblast growth factor 21)
- Foxo3 (forkhead box O3)
- Fto (FTO alpha-ketoglutarate dependent dioxygenase)
- Gc (vitamin D binding protein)
- Glul (glutamate-ammonia ligase)
- Gp1bb (glycoprotein Ib, beta polypeptide)
- Gp6 (glycoprotein 6 platelet)
- Gpx1 (glutathione peroxidase 1)
- Gpx3 (glutathione peroxidase 3)
- Gucy1a1 (guanylate cyclase 1, soluble, alpha 1)
- H19 (H19, imprinted maternally expressed transcript)
- H2-Q1 (histocompatibility 2, Q region locus 1)
- Hdac4 (histone deacetylase 4)
- Hey1 (hairy/enhancer-of-split related with YRPW motif 1)
- Hey2 (hairy/enhancer-of-split related with YRPW motif 2)
- Heyl (hairy/enhancer-of-split related with YRPW motif-like)
- Hp (haptoglobin)
- Hrg (histidine-rich glycoprotein)
- Hspa1b (heat shock protein family A (Hsp70) member 1B)
- Icam1 (intercellular adhesion molecule 1)
- Ifnb1 (interferon beta 1, fibroblast)
- Igf1r (insulin-like growth factor I receptor)
- Il18 (interleukin 18)
- Il1rn (interleukin 1 receptor antagonist)
- Il4 (interleukin 4)
- Itga2b (integrin alpha 2b)
- Itgav (integrin alpha V)
- Itgb3 (integrin beta 3)
- Itln1 (intelectin 1 (galactofuranose binding))
- Jag1 (jagged 1)
- Klf4 (Kruppel-like transcription factor 4 (gut))
- Klkb1 (kallikrein B, plasma 1)
- Kmt2d (lysine (K)-specific methyltransferase 2D)
- Map3k5 (mitogen-activated protein kinase kinase kinase 5)
- Mfn2 (mitofusin 2)
- Mir126b (microRNA 126b)
- Mir145a (microRNA 145a)
- Mir223 (microRNA 223)
- Mmp14 (matrix metallopeptidase 14 (membrane-inserted))
- Mmp3 (matrix metallopeptidase 3)
- Mt2 (metallothionein 2)
- Mthfr (methylenetetrahydrofolate reductase)
- Myc (Myc proto-oncogene, bHLH transcription factor)
- Myh9 (myosin, heavy polypeptide 9, non-muscle)
- Nono (non-POU-domain-containing, octamer binding protein)
- Nos3 (nitric oxide synthase 3, endothelial cell)
- Notch1 (notch 1)
- Notch2 (notch 2)
- Notch3 (notch 3)
- Nr1h3 (nuclear receptor subfamily 1, group H, member 3)
- Parp1 (poly (ADP-ribose) polymerase family, member 1)
- Pcna (proliferating cell nuclear antigen)
- Pcsk5 (proprotein convertase subtilisin/kexin type 5)
- Pdgfd (platelet-derived growth factor, D polypeptide)
- Phactr1 (phosphatase and actin regulator 1)
- Pkd2 (polycystin 2, transient receptor potential cation channel)
- Pkhd1 (polycystic kidney and hepatic disease 1)
- Plat (plasminogen activator, tissue)
- Plekho2 (pleckstrin homology domain containing O2)
- Postn (periostin, osteoblast specific factor)
- Ppargc1a (peroxisome proliferative activated receptor, gamma, coactivator 1 alpha)
- Procr (protein C receptor, endothelial)
- Ptgis (prostaglandin I2 (prostacyclin) synthase)
- Ptpn1 (protein tyrosine phosphatase, non-receptor type 1)
- Ptpn11 (protein tyrosine phosphatase, non-receptor type 11)
- Rangap1 (RAN GTPase activating protein 1)
- Rbp4 (retinol binding protein 4, plasma)
- Rnf213 (ring finger protein 213)
- Robo1 (roundabout guidance receptor 1)
- Scgb1a1 (secretoglobin, family 1A, member 1)
- Serpind1 (serine (or cysteine) peptidase inhibitor, clade D, member 1)
- Serpine1 (serine (or cysteine) peptidase inhibitor, clade E, member 1)
- Serpinf1 (serine (or cysteine) peptidase inhibitor, clade F, member 1)
- Sirt1 (sirtuin 1)
- Slit2 (slit guidance ligand 2)
- Smad3 (SMAD family member 3)
- Sp1 (trans-acting transcription factor 1)
- Spon2 (spondin 2, extracellular matrix protein)
- Spp1 (secreted phosphoprotein 1)
- Stxbp2 (syntaxin binding protein 2)
- Tagln (transgelin)
- Tfpi2 (tissue factor pathway inhibitor 2)
- Tgfb3 (transforming growth factor, beta 3)
- Tgfbr1 (transforming growth factor, beta receptor I)
- Tgfbr2 (transforming growth factor, beta receptor II)
- Thbd (thrombomodulin)
- Timp2 (tissue inhibitor of metalloproteinase 2)
- Tlr2 (toll-like receptor 2)
